Methionine biosynthesis in Acidipropionibacterium acidipropionici ATCC 4875

Genome GCF_000310065.1 (Actinomycetota); 7 of 10 orthologous groups present.

- ThrA, Homoserine dehydrogenase (COG0460; EC 1.1.1.3): PACID_RS09670 (WP_015070670.1, 447 aa)
- MetC, Cystathionine gamma-synthase (COG0626; EC 2.5.1.48): PACID_RS04115 (WP_233419774.1, 412 aa)
- MET2, Homoserine O-acetyltransferase (COG2021; EC 2.3.1.31): PACID_RS08345 (WP_041707517.1, 408 aa)
- MetE, Methionine synthase II (cobalamin-independent) (COG0620; EC 2.1.1.14): PACID_RS00200 (WP_015068809.1, 392 aa), PACID_RS09370 (WP_015070607.1, 331 aa)
- MetH1, Methionine synthase I (cobalamin-dependent), methyltransferase domain (COG0646; EC 2.1.1.13): PACID_RS08615 (WP_015070462.1, 1174 aa)
- MetH2, Methionine synthase I, cobalamin-binding domain (COG1410; EC 2.1.1.13): PACID_RS08615 (WP_015070462.1, 1174 aa)
- MetK, S-adenosylmethionine synthetase (COG0192; EC 2.5.1.6): PACID_RS08675 (WP_015070474.1, 402 aa)
Not found in this genome: MetA (COG1897), MET17 (COG2873), MetK2 (COG1812)
